Nucleotide Salvage Pathway in Riemerella columbina DSM 16469
Subsystem of EMBL GEMs Riemerella columbina DSM 16469, a genome-scale metabolic model of Riemerella columbina DSM 16469. It holds 87 reactions and 33 genes.
The model file names no subsystems; reactions are grouped by the subsystem or pathway that their identifiers have in BiGG, VMH, KEGG or MetaCyc, so a group may be only a fragment of its pathway.

- AMP + ATP <-> 2 ADP in the cytosol. Adenylate kinase (EC 2.7.4.3), encoded by WP_018675555.1.
- AMP + GTP <-> ADP + GDP in the cytosol. Adentylate kinase (GTP) (EC 2.7.4.4), encoded by WP_018675427.1 or WP_018675555.1.
- ATP -> CAMP + Diphosphate in the cytosol. Adenylate cyclase (EC 4.6.1.1), no gene assigned.
- CAMP + H2O -> AMP + H+ in the cytosol. 3',5'-cyclic-nucleotide phosphodiesterase (EC 3.1.4.53), encoded by WP_033398492.1.
- 2 ATP + H+ -> P1,P4-Bis(5'-adenosyl) tetraphosphate + Diphosphate in the cytosol. Ap4A synthetase (EC 2.7.7), encoded by WP_018676303.1.
- P1,P4-Bis(5'-adenosyl) tetraphosphate + H2O -> 2 ADP + 2 H+ in the cytosol. Ap4A hydrolase (EC 3.6.1.41), no gene assigned.
- ATP + H+ + H2O -> ITP + Ammonium in the cytosol. ATP amine hydrolysis (spontaneous) (EC 3.5.4.18), spontaneous (no gene).
- AMP + ITP <-> ADP + IDP in the cytosol. Adentylate kinase (ITP), encoded by WP_018675555.1.
- H2O + ITP -> H+ + IDP + Phosphate in the cytosol. Nucleoside-triphosphatase (ITP) (EC 3.6.1.5), encoded by WP_018676065.1.
- H2O + ITP -> H+ + IMP + Diphosphate in the cytosol. Nucleoside triphosphate pyrophosphorylase (itp) (EC 3.6.1.8), encoded by WP_018675785.1 or WP_018676600.1.
- H2O + IMP -> Inosine + Phosphate in the cytosol. 5'-nucleotidase (IMP) (EC 3.1.3.5), encoded by WP_018674764.1 or WP_018676088.1.
- Inosine + Phosphate <-> Hypoxanthine + Alpha-D-Ribose 1-phosphate in the cytosol. Purine-nucleoside phosphorylase (Inosine) (EC 2.4.2.15), encoded by WP_018674457.1 or WP_018675715.1.
- Hypoxanthine + 5-Phospho-alpha-D-ribose 1-diphosphate -> IMP + Diphosphate in the cytosol. Hypoxanthine phosphoribosyltransferase (Hypoxanthine) (EC 2.4.2.8), encoded by WP_018675556.1.
- Deoxyinosine + Phosphate <-> 2-Deoxy-D-ribose 1-phosphate + Hypoxanthine in the cytosol. Purine-nucleoside phosphorylase (Deoxyinosine) (EC 2.4.2.4), encoded by WP_018674457.1 or WP_018675715.1.
- Deoxyuridine + Phosphate <-> 2-Deoxy-D-ribose 1-phosphate + Uracil in the cytosol. Deoxyuridine phosphorylase (EC 2.4.2.4), encoded by WP_018675715.1.
- Deoxyadenosine + Phosphate <-> 2-Deoxy-D-ribose 1-phosphate + Adenine in the cytosol. Purine-nucleoside phosphorylase (Deoxyadenosine) (EC 2.4.2.1), encoded by WP_018674457.1 or WP_018675715.1.
- Deoxyguanosine + Phosphate <-> 2-Deoxy-D-ribose 1-phosphate + Guanine in the cytosol. Purine-nucleoside phosphorylase (Deoxyguanosine) (EC 2.4.2.4), encoded by WP_018674457.1 or WP_018675715.1.
- Guanine + 5-Phospho-alpha-D-ribose 1-diphosphate -> GMP + Diphosphate in the cytosol. Guanine phosphoribosyltransferase (EC 2.4.2.8), encoded by WP_018675474.1 or WP_018675556.1.
- ATP + GMP <-> ADP + GDP in the cytosol. Guanylate kinase (GMP:ATP) (EC 2.7.4.8), encoded by WP_018675427.1.
- GMP + H2O -> Guanosine + Phosphate in the cytosol. 5'-nucleotidase (GMP) (EC 3.1.3.5), encoded by WP_018674764.1 or WP_018676087.1 or WP_018676088.1.
- Guanosine + Phosphate <-> Guanine + Alpha-D-Ribose 1-phosphate in the cytosol. Purine-nucleoside phosphorylase (Guanosine) (EC 2.4.2.15), encoded by WP_018674457.1 or WP_018675715.1.
- Adenosine + Phosphate <-> Adenine + Alpha-D-Ribose 1-phosphate in the cytosol. Purine-nucleoside phosphorylase (Adenosine) (EC 2.4.2.1), encoded by WP_018674457.1 or WP_018675715.1.
- Adenine + 5-Phospho-alpha-D-ribose 1-diphosphate -> AMP + Diphosphate in the cytosol. Adenine phosphoribosyltransferase (EC 2.4.2.8), encoded by WP_018675474.1.
- Phosphate + Xanthosine <-> Alpha-D-Ribose 1-phosphate + Xanthine in the cytosol. Purine-nucleoside phosphorylase (Xanthosine) (EC 2.4.2.1), encoded by WP_018674457.1 or WP_018675715.1.
- 5-Phospho-alpha-D-ribose 1-diphosphate + Uracil -> Diphosphate + UMP in the cytosol. Uracil phosphoribosyltransferase (EC 2.4.2.9), encoded by WP_018674992.1.
- H2O + UMP -> Phosphate + Uridine in the cytosol. 5'-nucleotidase (UMP) (EC 3.1.3.5), encoded by WP_018674764.1 or WP_018675467.1 or WP_018676087.1 or WP_018676088.1.
- ATP + Uridine -> ADP + H+ + UMP in the cytosol. Uridine kinase  ATPUridine (EC 2.7.1.48), encoded by WP_018676068.1.
- ATP + UMP <-> ADP + UDP in the cytosol. UMP kinase (EC 2.7.4.4), encoded by WP_018674472.1 or WP_018674510.1.
- GTP + Uridine -> GDP + H+ + UMP in the cytosol. Uridine kinase (GTP:Uridine) (EC 2.7.1.48), encoded by WP_018676068.1.
- Cytosine + H+ + H2O -> Ammonium + Uracil in the cytosol. Cytosine deaminase (EC 3.5.4.1), encoded by WP_018675647.1.
- ATP + CMP <-> ADP + CDP in the cytosol. Cytidylate kinase (CMP) (EC 2.7.4.25), encoded by WP_018674472.1.
- ATP + CDP <-> ADP + CTP in the cytosol. Nucleoside-diphosphate kinase (ATP:CDP) (EC 2.7.4.6), encoded by WP_018676619.1.
- CTP + H2O -> CDP + H+ + Phosphate in the cytosol. Nucleoside-triphosphatase (CTP) (EC 3.6.1.5), encoded by WP_018676065.1.
- CDP + H+ + Phosphoenolpyruvate -> CTP + Pyruvate in the cytosol. Pyruvate kinase(4) (EC 2.7.1.40), encoded by WP_018675112.1.
- CTP + H2O -> CMP + H+ + Diphosphate in the cytosol. Nucleoside triphosphate pyrophosphorylase (ctp) (EC 3.6.1.8), encoded by WP_018675785.1.
- CTP + Reduced thioredoxin -> DCTP + H2O + Oxidized thioredoxin in the cytosol. Ribonucleoside triphosphate reductase  CTP (EC 1.17.4.2), encoded by WP_026315612.1.
- ATP + DCDP <-> ADP + DCTP in the cytosol. Nucleoside-diphosphate kinase (ATP:dCDP) (EC 2.7.4.6), encoded by WP_018676619.1.
- DCTP + H2O -> DCMP + H+ + Diphosphate in the cytosol. Nucleoside triphosphate pyrophosphorylase (dctp) (EC 3.6.1.65), encoded by WP_018675785.1.
- ATP + DCMP <-> ADP + DCDP in the cytosol. Cytidylate kinase (dCMP) (EC 2.7.4.25), encoded by WP_018674472.1.
- DCMP + H2O -> Deoxycytidine + Phosphate in the cytosol. 5'-nucleotidase (dCMP) (EC 3.1.3.89), encoded by WP_018674764.1 or WP_018676087.1.
- Deoxycytidine + H+ + H2O -> Deoxyuridine + Ammonium in the cytosol. Deoxycytidine deaminase (EC 3.5.4.5), encoded by WP_018674577.1.
- ATP + Deoxyuridine -> ADP + DUMP + H+ in the cytosol. Deoxyuridine kinase (ATP:Deoxyuridine) (EC 2.7.1.21), encoded by WP_018675029.1.
- DUMP + H2O -> Deoxyuridine + Phosphate in the cytosol. 5'-nucleotidase (dUMP) (EC 3.1.3.89), encoded by WP_018674764.1 or WP_018675467.1 or WP_018676087.1.
- DUMP + 5,10-Methylenetetrahydrofolate -> 7,8-Dihydrofolate + DTMP in the cytosol. Thymidylate synthase (EC 2.1.1.45), encoded by WP_018675548.1.
- ATP + DTMP <-> ADP + DTDP in the cytosol. DTMP kinase (EC 2.7.4.9), no gene assigned.
- ATP + DTDP <-> ADP + DTTP in the cytosol. Nucleoside-diphosphate kinase (ATP:dTDP) (EC 2.7.4.6), encoded by WP_018676619.1.
- DTTP + H2O -> DTMP + H+ + Diphosphate in the cytosol. Nucleoside triphosphate pyrophosphorylase (dttp) (EC 3.6.1.19), encoded by WP_018675785.1.
- DTMP + H2O -> Phosphate + Thymidine in the cytosol. 5'-nucleotidase (dTMP) (EC 3.1.3.89), encoded by WP_018674764.1 or WP_018675467.1 or WP_018676087.1.
- ATP + Thymidine -> ADP + DTMP + H+ in the cytosol. Thymidine kinase (ATP:thymidine) (EC 2.7.1.21), encoded by WP_018675029.1.
- ATP + DUMP <-> ADP + DUDP in the cytosol. Uridylate kinase (dUMP) (EC 2.7.4.9), encoded by WP_018674472.1.
- ATP + DUDP <-> ADP + DUTP in the cytosol. Nucleoside-diphosphate kinase (ATP:dUDP) (EC 2.7.4.6), encoded by WP_018676619.1.
- DUTP + H2O -> DUMP + H+ + Diphosphate in the cytosol. DUTP diphosphatase (EC 3.6.1.23), encoded by WP_018675785.1.
- CDP + Reduced thioredoxin -> DCDP + H2O + Oxidized thioredoxin in the cytosol. Ribonucleoside-diphosphate reductase (CDP) (EC 1.17.4.1), encoded by WP_018675820.1 or WP_018676677.1.
- GTP + H+ + H2O -> Ammonium + XTP in the cytosol. GTP amine hydrolysis (spontaneous), spontaneous (no gene).
- H2O + XTP -> H+ + Diphosphate + Xanthosine 5'-phosphate in the cytosol. Nucleoside triphosphate pyrophosphorylase (xtp) (EC 3.6.1.66), encoded by WP_018676600.1.
- H2O + Xanthosine 5'-phosphate -> Phosphate + Xanthosine in the cytosol. 5'-nucleotidase (XMP) (EC 3.1.3.5), encoded by WP_018674764.1 or WP_018676087.1 or WP_018676088.1.
- H2O + Xanthosine -> D-Ribose + Xanthine in the cytosol. Xanthosine hydrolase (EC 3.2.2.1), no gene assigned.
- ATP + GDP <-> ADP + GTP in the cytosol. Nucleoside-diphosphate kinase (ATP:GDP) (EC 2.7.4.6), encoded by WP_018676619.1.
- ATP + UDP <-> ADP + UTP in the cytosol. Nucleoside-diphosphate kinase (ATP:UDP) (EC 2.7.4.6), encoded by WP_018676619.1.
- H2O + UTP -> H+ + Diphosphate + UMP in the cytosol. Nucleoside triphosphate pyrophosphorylase (utp) (EC 3.6.1.8), encoded by WP_018675785.1.
- Reduced thioredoxin + UTP -> DUTP + H2O + Oxidized thioredoxin in the cytosol. Ribonucleoside triphosphate reductase  UTP (EC 1.17.4.2), encoded by WP_026315612.1.
- ATP + H+ + Nicotinate D-ribonucleotide <-> Deamino-NAD+ + Diphosphate in the cytosol. Nicotinate-nucleotide adenylyltransferase (EC 2.7.7.18), encoded by WP_018675430.1.
- CMP + H2O -> Cytidine + Phosphate in the cytosol. 5'-nucleotidase (CMP) (EC 3.1.3.91), encoded by WP_018674764.1 or WP_018676087.1 or WP_018676088.1.
- Cytidine + H+ + H2O -> Ammonium + Uridine in the cytosol. Cytidine deaminase (EC 3.5.4.5), encoded by WP_018674577.1.
- ATP + Cytidine -> ADP + CMP + H+ in the cytosol. ATP:cytidine 5'-phosphotransferase (EC 2.7.1.48), encoded by WP_018676068.1.
- Cytidine + GTP -> CMP + GDP + H+ in the cytosol. Cytidine kinase (GTP) (EC 2.7.1.48), encoded by WP_018676068.1.
- AMP + H2O -> Adenosine + Phosphate in the cytosol. 5'-nucleotidase (AMP) (EC 3.1.3.5), encoded by WP_018674764.1 or WP_018676087.1 or WP_018676088.1.
- Adenosine + ATP -> ADP + AMP + H+ in the cytosol. Adenosine kinase (EC 2.7.1.74), encoded by WP_018674555.1 or WP_018675555.1 or WP_018676640.1.
- GTP + H2O -> GDP + H+ + Phosphate in the cytosol. Nucleoside-triphosphatase (GTP) (EC 3.6.5.6), encoded by WP_018676065.1.
- GTP + H2O -> GMP + H+ + Diphosphate in the cytosol. Nucleoside triphosphate pyrophosphorylase (gtp) (EC 3.6.1.8), encoded by WP_018675785.1.
- ATP + H2O -> AMP + H+ + Diphosphate in the cytosol. Nucleoside triphosphate pyrophosphorylase (atp) (EC 3.6.1.8), encoded by WP_018675785.1.
- H+ + Phosphoenolpyruvate + UDP -> Pyruvate + UTP in the cytosol. Pyruvate kinase(2) (EC 2.7.1.40), encoded by WP_018675112.1.
- GDP + H+ + Phosphoenolpyruvate -> GTP + Pyruvate in the cytosol. Pyruvate kinase(3) (EC 2.7.1.40), encoded by WP_018675112.1.
- ADP + Reduced thioredoxin -> DADP + H2O + Oxidized thioredoxin in the cytosol. Ribonucleoside-diphosphate reductase (ADP) (EC 1.17.4.1), encoded by WP_018675820.1 or WP_018676677.1.
- ATP + DAMP <-> ADP + DADP in the cytosol. Deoxyadenylate kinase (EC 2.7.4.3), encoded by WP_018675555.1 or WP_018676596.1.
- ATP + DADP <-> ADP + DATP in the cytosol. Nucleoside-diphosphate kinase (ATP:dADP) (EC 2.7.4.6), encoded by WP_018676619.1.
- DATP + H2O -> DAMP + H+ + Diphosphate in the cytosol. Nucleoside triphosphate pyrophosphorylase (datp) (EC 3.6.1.19), encoded by WP_018675785.1.
- DAMP + H2O -> Deoxyadenosine + Phosphate in the cytosol. 5'-nucleotidase (dAMP) (EC 3.1.3.89), encoded by WP_018674764.1 or WP_018676087.1.
- GDP + Reduced thioredoxin -> DGDP + H2O + Oxidized thioredoxin in the cytosol. Ribonucleoside-diphosphate reductase (GDP) (EC 1.17.4.1), encoded by WP_018675820.1 or WP_018676677.1.
- ATP + DGMP <-> ADP + DGDP in the cytosol. Deoxyguanylate kinase (dGMP:ATP) (EC 2.7.4.8), encoded by WP_018675427.1.
- ATP + DGDP <-> ADP + DGTP in the cytosol. Nucleoside-diphosphate kinase (ATP:dGDP) (EC 2.7.4.6), encoded by WP_018676619.1.
- DGTP + H2O -> DGMP + H+ + Diphosphate in the cytosol. Nucleoside triphosphate pyrophosphorylase (dgtp) (EC 3.6.1.19), encoded by WP_018675785.1.
- DGMP + H2O -> Deoxyguanosine + Phosphate in the cytosol. 5'-nucleotidase (dGMP) (EC 3.1.3.89), encoded by WP_018674764.1 or WP_018676087.1.
- DGTP + H2O -> Deoxyguanosine + Inorganic triphosphate in the cytosol. Nucleoside triphosphate tripolyhydrolase (EC 3.1.5.1), encoded by WP_018676592.1.
- Reduced thioredoxin + UDP -> DUDP + H2O + Oxidized thioredoxin in the cytosol. Ribonucleoside-diphosphate reductase (UDP) (EC 1.17.4.1), encoded by WP_018675820.1 or WP_018676677.1.
- ATP + Reduced thioredoxin -> DATP + H2O + Oxidized thioredoxin in the cytosol. Ribonucleoside triphosphate reductase  ATP (EC 1.17.4.2), encoded by WP_026315612.1.
- GTP + Reduced thioredoxin -> DGTP + H2O + Oxidized thioredoxin in the cytosol. Ribonucleoside triphosphate reductase  GTP (EC 1.17.4.2), encoded by WP_026315612.1.

Genes: WP_018675555.1, WP_018675427.1, WP_018674555.1, WP_018676640.1, WP_018675474.1, WP_018676303.1, WP_018675647.1, WP_018674577.1, WP_018676068.1, WP_018674472.1, WP_018676596.1, WP_018675029.1, WP_018675715.1, WP_018675785.1, WP_018675556.1, WP_018676619.1, WP_018675430.1, WP_018674764.1, WP_018675467.1, WP_018676087.1, WP_018676088.1, WP_018676065.1, WP_018676600.1, WP_018676592.1, WP_033398492.1, WP_018674457.1, WP_018675112.1, WP_018675820.1, WP_018676677.1, WP_026315612.1, WP_018675548.1, WP_018674510.1, WP_018674992.1